Organism: Keratinibaculum paraultunense KD-1, genome GCF_016767175.1 (Tissierellia); 7 of 10 orthologous groups of one pathway present.

- ThrA, Homoserine dehydrogenase (COG0460; EC 1.1.1.3): JL105_RS06550 (WP_132026695.1, 410 aa)
- MetA, Homoserine O-succinyltransferase (COG1897; EC 2.3.1.46): JL105_RS06555 (WP_132026697.1, 274 aa)
- MetC, Cystathionine gamma-synthase (COG0626; EC 2.5.1.48): JL105_RS02060 (WP_132025218.1, 394 aa), JL105_RS10340 (WP_202690514.1, 394 aa)
- MET17, O-acetylhomoserine sulfhydrylase (COG2873; EC 2.5.1.49): JL105_RS06560 (WP_170169629.1, 425 aa)
- MetH1, Methionine synthase I (cobalamin-dependent), methyltransferase domain (COG0646; EC 2.1.1.13): JL105_RS06535 (WP_132026689.1, 793 aa)
- MetH2, Methionine synthase I, cobalamin-binding domain (COG1410; EC 2.1.1.13): JL105_RS06535 (WP_132026689.1, 793 aa), JL105_RS06540 (WP_132026691.1, 215 aa)
- MetK, S-adenosylmethionine synthetase (COG0192; EC 2.5.1.6): JL105_RS08150 (WP_132028061.1, 394 aa)
Not found in this genome: MET2 (COG2021), MetE (COG0620), MetK2 (COG1812)

Pathway or system: Methionine biosynthesis.
